Organism: Pseudomonas knackmussii B13. Proteins placed by automatic annotation (unreviewed entries).

Member: D-alanine--D-alanine ligase (EC 6.3.2.4). Genes: ddlA (PKB_3504, A0A024HJZ3), ddl (PKB_4518, A0A024HMT6)
  2 D-alanine + ATP = D-alanyl-D-alanine + ADP + phosphate + H(+) [RHEA:11224]
Member: UDP-N-acetylmuramate dehydrogenase (EC 1.3.1.98). Genes: murB (PKB_3748, A0A024HJS4)
  UDP-N-acetyl-alpha-D-muramate + NADP(+) = UDP-N-acetyl-3-O-(1-carboxyvinyl)-alpha-D-glucosamine + NADPH + H(+) [RHEA:12248]
Member: glutamate racemase (EC 5.1.1.3). Genes: murI (PKB_0864, A0A024HAY5)
  L-glutamate = D-glutamate [RHEA:12813]
Member: UDP-N-acetylmuramoyl-L-alanine--D-glutamate ligase (EC 6.3.2.9). Genes: murD (PKB_4522, A0A024HLU1)
  UDP-N-acetyl-alpha-D-muramoyl-L-alanine + D-glutamate + ATP = UDP-N-acetyl-alpha-D-muramoyl-L-alanyl-D-glutamate + ADP + phosphate + H(+) [RHEA:16429]
Member: UDP-N-acetylglucosamine 1-carboxyvinyltransferase (EC 2.5.1.7). Genes: murA (PKB_4560, A0A024HMK7)
  phosphoenolpyruvate + UDP-N-acetyl-alpha-D-glucosamine = UDP-N-acetyl-3-O-(1-carboxyvinyl)-alpha-D-glucosamine + phosphate [RHEA:18681]
Member: UDP-N-acetylmuramate--L-alanine ligase (EC 6.3.2.8). Genes: murC (PKB_4519, A0A024HN37)
  UDP-N-acetyl-alpha-D-muramate + L-alanine + ATP = UDP-N-acetyl-alpha-D-muramoyl-L-alanine + ADP + phosphate + H(+) [RHEA:23372]
Member: UDP-N-acetylmuramoyl-L-alanyl-D-glutamate--2,6-diaminopimelate ligase (EC 6.3.2.13). Genes: murE (PKB_4525, A0A024HMG8)
  UDP-N-acetyl-alpha-D-muramoyl-L-alanyl-D-glutamate + meso-2,6-diaminopimelate + ATP = UDP-N-acetyl-alpha-D-muramoyl-L-alanyl-gamma-D-glutamyl-meso-2,6-diaminopimelate + ADP + phosphate + H(+) [RHEA:23676]
Member: peptidoglycan glycosyltransferase (EC 2.4.99.28). Genes: mtgA (PKB_0397, A0A024H9V9), mrdB (PKB_0713, A0A024HB78), ftsW (PKB_4521, A0A024HLB7), mrcB (PKB_4931, A0A024HN09), mrcA (PKB_5352, A0A024HPW0)
  [GlcNAc-(1->4)-Mur2Ac(oyl-L-Ala-gamma-D-Glu-L-Lys-D-Ala-D-Ala)](n)-di-trans,octa-cis-undecaprenyl diphosphate + beta-D-GlcNAc-(1->4)-Mur2Ac(oyl-L-Ala-gamma-D-Glu-L-Lys-D-Ala-D-Ala)-di-trans,octa-cis-undecaprenyl diphosphate = [GlcNAc-(1->4)-Mur2Ac(oyl-L-Ala-gamma-D-Glu-L-Lys-D-Ala-D-Ala)](n+1)-di-trans,octa-cis-undecaprenyl diphosphate + di-trans,octa-cis-undecaprenyl diphosphate + H(+) [RHEA:23708]
Member: UDP-N-acetylmuramoyl-tripeptide--D-alanyl-D-alanine ligase (EC 6.3.2.10). Genes: murF (PKB_4524, A0A024HN42)
  D-alanyl-D-alanine + UDP-N-acetyl-alpha-D-muramoyl-L-alanyl-gamma-D-glutamyl-meso-2,6-diaminopimelate + ATP = UDP-N-acetyl-alpha-D-muramoyl-L-alanyl-gamma-D-glutamyl-meso-2,6-diaminopimeloyl-D-alanyl-D-alanine + ADP + phosphate + H(+) [RHEA:28374]
Member: phospho-N-acetylmuramoyl-pentapeptide-transferase (EC 2.7.8.13). Genes: mraY (PKB_4523, A0A024HMU1)
  UDP-N-acetyl-alpha-D-muramoyl-L-alanyl-gamma-D-glutamyl-meso-2,6-diaminopimeloyl-D-alanyl-D-alanine + di-trans,octa-cis-undecaprenyl phosphate = di-trans,octa-cis-undecaprenyl diphospho-N-acetyl-alpha-D-muramoyl-L-alanyl-D-glutamyl-meso-2,6-diaminopimeloyl-D-alanyl-D-alanine + UMP [RHEA:28386]
Member: undecaprenyldiphospho-muramoylpentapeptide beta-N-acetylglucosaminyltransferase (EC 2.4.1.227). Genes: murG (PKB_4520, A0A024HMG3)
  di-trans,octa-cis-undecaprenyl diphospho-N-acetyl-alpha-D-muramoyl-L-alanyl-D-glutamyl-meso-2,6-diaminopimeloyl-D-alanyl-D-alanine + UDP-N-acetyl-alpha-D-glucosamine = di-trans,octa-cis-undecaprenyl diphospho-[N-acetyl-alpha-D-glucosaminyl-(1->4)]-N-acetyl-alpha-D-muramoyl-L-alanyl-D-glutamyl-meso-2,6-diaminopimeloyl-D-alanyl-D-alanine + UDP + H(+) [RHEA:31227]
Other members. Genes: mrdA (PKB_0712, A0A024HAK7), dacC (PKB_0716, A0A024HC00), PKB_1076 (A0A024HC22), PKB_3778 (A0A024HJV1), PKB_3669 (A0A024HKF5), ftsI (PKB_4526, A0A024HLC2), PKB_4207 (A0A024HLY9), murJ (PKB_4802, A0A024HNP4)

Pathway: peptidoglycan biosynthesis (cell wall biogenesis) in Pseudomonas knackmussii B13.
